Prephenate biosynthesis in Texcoconibacillus texcoconensis

Class: Metabolic intermediate biosynthesis. Proteins placed by automatic annotation (unreviewed entries).

Sub-pathway: prephenate from chorismate
Step 1 of 1: chorismate mutase (EC 5.4.99.5). Genes: HNQ41_001050 (A0A840QNF8)
  chorismate = prephenate [RHEA:13897]
